phaeogem Chrysoparadoxa australica: L-methionine biosynthesis II (plants)
Organism: Chrysoparadoxa australica
5 reactions and 27 genes.

- 5-methyltetrahydropteroyl tri-L-glutamate + L-homocysteine → tetrahydropteroyl tri-L-glutamate + L-methionine in the cytosol. 5-methyltetrahydropteroyltri-L-glutamate:L-homocysteine S-methyltransferase, encoded by (C_australica_Contig_2808_1_1) or (C_australica_Contig_1543_4_2 and C_australica_Contig_2808_1_1) or (C_australica_Contig_1565_3_1 and C_australica_Contig_5657_2_1 and C_australica_Contig_5638_1_1) or (C_australica_Contig_336_6_3).
- L-homoserine + ATP → O-phospho-L-homoserine + ADP + H+ in the cytosol. ATP:L-homoserine O-phosphotransferase, encoded by (C_australica_Contig_2622_2_1 and C_australica_Contig_10148_1_1 and C_australica_Contig_20963_1_1 and C_australica_Contig_805_14_1 and C_australica_Contig_15_40_1 and C_australica_Contig_2559_3_1 and C_australica_Contig_182_9_1) or (C_australica_Contig_1223_2_2) or (C_australica_Contig_182_9_1) or (C_australica_Contig_805_14_1) or (C_australica_Contig_11856_1_1) or (C_australica_Contig_16227_1_1) or (C_australica_Contig_8858_1_1) or (C_australica_Contig_15_38_1) or (C_australica_Contig_2622_2_1 and C_australica_Contig_10148_1_1 and C_australica_Contig_20963_1_1 and C_australica_Contig_15_40_1 and C_australica_Contig_2559_3_1 and C_australica_Contig_182_9_1) or (C_australica_Contig_2622_2_1 and C_australica_Contig_10148_1_1 and C_australica_Contig_20963_1_1 and C_australica_Contig_805_14_1 and C_australica_Contig_15_40_1 and C_australica_Contig_15_38_1 and C_australica_Contig_2559_3_1 and C_australica_Contig_182_9_1).
- L-cysteine + O-phospho-L-homoserine → L-cystathionine + phosphate in the cytosol. CYSPH-RXN, encoded by (C_australica_Contig_18_16_2) or (C_australica_Contig_1235_3_6) or (C_australica_Contig_163_17_3) or (C_australica_Contig_4755_1_1) or (C_australica_Contig_2704_2_1) or (C_australica_Contig_19802_1_1) or (C_australica_Contig_11382_1_1).
- 2-aminoprop-2-enoate → 2-iminopropanoate in the cytosol. RXN-15124, no gene assigned.
- 2-iminopropanoate + H2O → pyruvate + ammonium in the cytosol. RXN-15127, encoded by (C_australica_Contig_1409_3_4) or (C_australica_Contig_13076_1_1).

Genes: C_australica_Contig_18_16_2, C_australica_Contig_1235_3_6, C_australica_Contig_163_17_3, C_australica_Contig_4755_1_1, C_australica_Contig_2704_2_1, C_australica_Contig_19802_1_1, C_australica_Contig_11382_1_1, C_australica_Contig_2808_1_1, C_australica_Contig_1543_4_2, C_australica_Contig_1565_3_1, C_australica_Contig_5657_2_1, C_australica_Contig_5638_1_1, C_australica_Contig_336_6_3, C_australica_Contig_2622_2_1, C_australica_Contig_10148_1_1, C_australica_Contig_20963_1_1, C_australica_Contig_805_14_1, C_australica_Contig_15_40_1, C_australica_Contig_2559_3_1, C_australica_Contig_182_9_1, C_australica_Contig_1223_2_2, C_australica_Contig_11856_1_1, C_australica_Contig_16227_1_1, C_australica_Contig_8858_1_1, C_australica_Contig_15_38_1, C_australica_Contig_1409_3_4, C_australica_Contig_13076_1_1